Threonine and Lysine Metabolism in Shewanella amazonensis SB2B
Subsystem of EMBL GEMs Shewanella amazonensis SB2B, a genome-scale metabolic model of Shewanella amazonensis SB2B. It holds 13 reactions and 20 genes.
The model file names no subsystems; reactions are grouped by the subsystem or pathway that their identifiers have in BiGG, VMH, KEGG or MetaCyc, so a group may be only a fragment of its pathway.

1. Aspartate kinase (ASPK), EC 2.7.2.4
   L-Aspartate + ATP <=> 4-Phospho-L-aspartate + ADP  (cytosol)
   Genes: WP_011758721.1 or WP_011759022.1 or WP_011759165.1 or WP_011761277.1

2. Aspartate-semialdehyde dehydrogenase (ASAD), EC 1.2.1.11
   L-Aspartate 4-semialdehyde + NADP+ + Phosphate <=> 4-Phospho-L-aspartate + H+ + NADPH  (cytosol)
   Genes: WP_011760265.1

3. L-allo-threonine dehydrogenase (ATHRDHr), EC 1.1.1.381
   L-Allo-threonine + NADP+ <=> L-2-Amino-3-oxobutanoate + H+ + NADPH  (cytosol)
   Genes: WP_011758510.1 or WP_011758930.1

4. Homoserine dehydrogenase (NADPH) (HSDy), EC 1.1.1.3
   L-Homoserine + NADP+ <=> L-Aspartate 4-semialdehyde + H+ + NADPH  (cytosol)
   Genes: WP_011759022.1 or WP_011761277.1

5. Dihydrodipicolinate synthase (DHDPS)
   L-Aspartate 4-semialdehyde + Pyruvate => 2,3-Dihydrodipicolinate + H+ + 2 H2O  (cytosol)
   Genes: WP_011759646.1 or WP_011760021.1

6. Dihydrodipicolinate reductase (NADPH) (DHDPRy), EC 1.3.1.26
   2,3-Dihydrodipicolinate + H+ + NADPH => NADP+ + 2,3,4,5-Tetrahydrodipicolinate  (cytosol)
   Genes: WP_011760614.1

7. Tetrahydrodipicolinate succinylase (THDPS), EC 2.3.1.117
   H2O + Succinyl-CoA + 2,3,4,5-Tetrahydrodipicolinate => CoA + N-Succinyl-2-L-amino-6-oxoheptanedioate  (cytosol)
   Genes: WP_011759252.1 or WP_011759499.1

8. Succinyldiaminopimelate transaminase (SDPTA), EC 2.6.1.17
   2-Oxoglutarate + N-Succinyl-LL-2,6-diaminoheptanedioate <=> L-Glutamate + N-Succinyl-2-L-amino-6-oxoheptanedioate  (cytosol)
   Genes: WP_011759743.1 or WP_011761118.1

9. Homoserine kinase (HSK), EC 2.7.1.39
   ATP + L-Homoserine => ADP + H+ + O-Phospho-L-homoserine  (cytosol)
   Genes: WP_011759023.1

10. Threonine synthase (THRS), EC 4.2.3.1
   H2O + O-Phospho-L-homoserine => Phosphate + L-Threonine  (cytosol)
   Genes: WP_011759024.1

11. Succinyl-diaminopimelate desuccinylase (SDPDS), EC 3.5.1.18
   H2O + N-Succinyl-LL-2,6-diaminoheptanedioate => LL-2,6-Diaminoheptanedioate + Succinate  (cytosol)
   Genes: WP_011759680.1 or WP_011759761.1

12. Diaminopimelate epimerase (DAPE), EC 5.1.1.7
   LL-2,6-Diaminoheptanedioate <=> Meso-2,6-Diaminoheptanedioate  (cytosol)
   Genes: WP_011761356.1

13. Diaminopimelate decarboxylase (DAPDC), EC 4.1.1.20
   Meso-2,6-Diaminoheptanedioate + H+ => CO2 + L-Lysine  (cytosol)
   Genes: WP_011761357.1

Genes: WP_011760265.1, WP_011758721.1, WP_011759022.1, WP_011759165.1, WP_011761277.1, WP_011758510.1, WP_011758930.1, WP_011761357.1, WP_011761356.1, WP_011760614.1, WP_011759646.1, WP_011760021.1, WP_011759023.1, WP_011759680.1, WP_011759761.1, WP_011759743.1, WP_011761118.1, WP_011759252.1, WP_011759499.1, WP_011759024.1